Tetrahydrofolate biosynthesis in Propioniciclava sinopodophylli

Class: Cofactor biosynthesis. Proteins placed by automatic annotation (unreviewed entries).

Sub-pathway: 2-amino-4-hydroxy-6-hydroxymethyl-7,8-dihydropteridine diphosphate from 7,8-dihydroneopterin triphosphate
Step 3 of 4: dihydroneopterin aldolase (EC 4.1.2.25). Genes: folB (ET989_00735, A0A4Q9KHJ7)
  7,8-dihydroneopterin = 6-hydroxymethyl-7,8-dihydropterin + glycolaldehyde [RHEA:10540]
Step 4 of 4: 2-amino-4-hydroxy-6-hydroxymethyldihydropteridine diphosphokinase (EC 2.7.6.3). Genes: folK (ET989_00730, A0A4Q9KIX8)
  6-hydroxymethyl-7,8-dihydropterin + ATP = (7,8-dihydropterin-6-yl)methyl diphosphate + AMP + H(+) [RHEA:11412]

Sub-pathway: 7,8-dihydrofolate from 2-amino-4-hydroxy-6-hydroxymethyl-7,8-dihydropteridine diphosphate and 4-aminobenzoate
Step 1 of 2: dihydropteroate synthase (EC 2.5.1.15). Genes: folP (ET989_00740, A0A4Q9KGQ7)
  (7,8-dihydropterin-6-yl)methyl diphosphate + 4-aminobenzoate = 7,8-dihydropteroate + diphosphate [RHEA:19949]

Sub-pathway: 5,6,7,8-tetrahydrofolate from 7,8-dihydrofolate
Step 1 of 1: dihydrofolate reductase (EC 1.5.1.3). Genes: ET989_04215 (A0A4V2JSM4)
  (6S)-5,6,7,8-tetrahydrofolate + NADP(+) = 7,8-dihydrofolate + NADPH + H(+) [RHEA:15009]
